Organism: Rattus norvegicus

Receptors in cell-cell communication lists:
Lrp1 (Prolow-density lipoprotein receptor-related protein 1): listed by ConnectomeDB2025; inferred from the human pair; PMID 16239148, 22045000, 22234309
Scarf1: listed by ConnectomeDB2025; inferred from the human pair; PMID 15371419

Ligand: Calr
Protein name: Calreticulin